Organism: Spirodela polyrhiza
Source: MapMan bin assignment (PLAZA 5.0)

Genes assigned to this bin (3):
- Spipo7G0036800
- Spipo14G0057400
- Spipo4G0018500

MapMan bin: Protein biosynthesis > ribosome biogenesis > small ribosomal subunit (SSU) > SSU proteome > component RPS7
Identifier: 17.1.3.1.8
Parent bin: Protein biosynthesis > ribosome biogenesis > small ribosomal subunit (SSU) > SSU proteome
